L-homoserine biosynthesis

Organism: Zea mays Il14H
Source: MaizeGDB_E2P2_Il14H E2P2 pathway table (computationally predicted pathway/genome database)

Identifier: HOMOSERSYN-PWY
Pathway class: Other Amino Acid Biosynthesis
Linked pathways: L-homoserine -> L-methionine biosynthesis I -> L-threonine biosynthesis; L-homoserine -> L-threonine biosynthesis -> L-methionine biosynthesis I; L-aspartate -> L-aspartate biosynthesis
Evidence in the reference record: experimental

Summary (from the reference record of this pathway):
General Background: The amino-acid L-aspartate is central to the synthesis of several other amino-acids (see superpathway of lysine, threonine and methionine biosynthesis II), amongst those are L-threonine and L-methionine. Both of these compounds are synthesized from L-homoserine via O-phospho-L-homoserine. The pathway presented here shows the conversion of L-aspartate into O-phospho-L-homoserine. Although this pathway is composed of three catalytic steps, in bacteria and plant, the first (EC 2.7.2.4) and third (EC 1.1.1.3) of these steps are catalyzed by a multifunctional enzyme [PMID 16216875].

Steps:
1. L-aspartate + ATP => L-aspartyl-4-phosphate + ADP (EC 2.7.2.4; ASPARTATEKIN-RXN)
   enzyme: aspartate kinase, encoded by Zm00028ab065300, Zm00028ab096370, Zm00028ab099490, Zm00028ab145780, Zm00028ab182550, Zm00028ab182560, Zm00028ab186630, Zm00028ab257070, Zm00028ab271180, Zm00028ab287640, Zm00028ab317070, Zm00028ab427160
2. L-aspartyl-4-phosphate + NADPH + H+ <=> L-aspartate 4-semialdehyde + phosphate + NADP+ (EC 1.2.1.11; ASPARTATE-SEMIALDEHYDE-DEHYDROGENASE-RXN)
   enzyme: aspartate-semialdehyde dehydrogenase, encoded by Zm00028ab220540
3. L-aspartate 4-semialdehyde + NAD(P)H + H+ => L-homoserine + NAD(P)+ (EC 1.1.1.3; HOMOSERDEHYDROG-RXN)
   enzyme: homoserine dehydrogenase, encoded by Zm00028ab099490, Zm00028ab182550, Zm00028ab182560, Zm00028ab317070, Zm00028ab415990

Genes (14): Zm00028ab065300, Zm00028ab096370, Zm00028ab099490, Zm00028ab145780, Zm00028ab182550, Zm00028ab182560, Zm00028ab186630, Zm00028ab257070, Zm00028ab271180, Zm00028ab287640, Zm00028ab317070, Zm00028ab427160, Zm00028ab220540, Zm00028ab415990
